Lipopolysaccharide biosynthesis in Thalassotalea euphylliae

Class: Bacterial outer membrane biogenesis. Proteins placed by automatic annotation (unreviewed entries).

Member: 3-deoxy-8-phosphooctulonate synthase (EC 2.5.1.55). Genes: kdsA (DXX94_04065, A0A3E0TZY2)
  D-arabinose 5-phosphate + phosphoenolpyruvate + H2O = 3-deoxy-alpha-D-manno-2-octulosonate-8-phosphate + phosphate [RHEA:14053]
Member: Kdo2-lipid IVA acyltransferase (EC 2.3.1.241). Genes: lpxL (DXX94_15720, A0A3E0U526)
  an alpha-Kdo-(2->4)-alpha-Kdo-(2->6)-lipid IVA + a fatty acyl-[ACP] = an alpha-Kdo-(2->4)-alpha-Kdo-(2->6)-(acyl)-lipid IVA + holo-[ACP] [RHEA:69396]
